One subsystem of Path2Models BMID000000142304, a genome-scale metabolic model of Thielavia terrestris (strain ATCC 38088 / NRRL 8126): 2 reactions and 1 gene.
The model assigns no subsystems; reactions are grouped by the KEGG pathway of their KEGG reaction, so a group may be only a fragment of its pathway. Arrows are two-way because the pipeline did not curate directions.

reaction | equation | compartment | EC | gene rule | PMID
(N-Acetylneuraminyl)-galactosylglucosylceramide N-acetylgalactosaminyltransferase | H(+) + UDP + beta-D-GalNAc-(1->4)-[alpha-Neu5Ac-(2->3)]-beta-D-Gal-(1->4)-beta-D-Glc-(1<->1')-Cer <-> UDP-N-acetyl-alpha-D-galactosamine + alpha-N-acetylneuraminyl-(2->3)-alpha-D-galactosyl-(1->4)-beta-D-glucosyl-(1<->1)-ceramide | intracellular | 2.4.1.165, 2.4.1.92 | THITE_2121574 | -
N-Acetyl-D-galactosaminyl-(N-acetylneuraminyl)-D-galactosyl-D- glucosylceramide N-acetylhexosaminohydrolase | H2O + beta-D-GalNAc-(1->4)-[alpha-Neu5Ac-(2->3)]-beta-D-Gal-(1->4)-beta-D-Glc-(1<->1')-Cer <-> N-acetyl-D-galactosamine + alpha-N-acetylneuraminyl-(2->3)-alpha-D-galactosyl-(1->4)-beta-D-glucosyl-(1<->1)-ceramide | intracellular | 3.2.1.52 | THITE_2121574 | -

Subsystem: Glycosphingolipid biosynthesis - ganglio series